# Glycine, serine and threonine metabolism - Brachybacterium huguangmaarense
KEGG pathway bhq00260
Organism: Brachybacterium huguangmaarense (Prokaryotes > Bacteria > Actinomycetota > Brachybacterium)
Derived from the reference map by orthology, which does not show that the pathway is active here.
Class: Metabolism > Amino acid metabolism

[Threonine biosynthesis, aspartate => homoserine => threonine (module M00018, complete in this genome)]
(1) L-Aspartate => 4-Phospho-L-aspartate. ATP + L-Aspartate <=> ADP + 4-Phospho-L-aspartate (R00480, EC 2.7.2.4). Catalysed by aspartate kinase: BRM3_02325.
(2) 4-Phospho-L-aspartate => L-Aspartate 4-semialdehyde. L-Aspartate 4-semialdehyde + Orthophosphate + NADP+ <=> 4-Phospho-L-aspartate + NADPH + H+ (R02291, EC 1.2.1.11). Catalysed by aspartate-semialdehyde dehydrogenase: BRM3_02320.
(3) L-Aspartate 4-semialdehyde <=> L-Homoserine. L-Homoserine + NAD+ <=> L-Aspartate 4-semialdehyde + NADH + H+ (R01773, EC 1.1.1.3). Catalysed by homoserine dehydrogenase: BRM3_09985. Alternatively: L-Homoserine + NADP+ <=> L-Aspartate 4-semialdehyde + NADPH + H+ (R01775, EC 1.1.1.3). Catalysed by homoserine dehydrogenase: BRM3_09985.
(4) L-Homoserine => O-Phospho-L-homoserine. ATP + L-Homoserine <=> ADP + O-Phospho-L-homoserine (R01771, EC 2.7.1.39). Catalysed by homoserine kinase: thrB (BRM3_09995).
(5) O-Phospho-L-homoserine => L-Threonine. O-Phospho-L-homoserine + H2O <=> L-Threonine + Orthophosphate (R01466, EC 4.2.3.1). Catalysed by threonine synthase: thrC (BRM3_09990).

[Serine biosynthesis, glycerate-3P => serine (module M00020, complete in this genome)]
(1) 3-Phospho-D-glycerate <=> 3-Phosphonooxypyruvate. 3-Phospho-D-glycerate + NAD+ <=> 3-Phosphonooxypyruvate + NADH + H+ (R01513, EC 1.1.1.95). Catalysed by D-3-phosphoglycerate dehydrogenase / 2-oxoglutarate reductase: serA (BRM3_10365).
(2) 3-Phosphonooxypyruvate <=> O-Phospho-L-serine. O-Phospho-L-serine + 2-Oxoglutarate <=> 3-Phosphonooxypyruvate + L-Glutamate (R04173, EC 2.6.1.52). Catalysed by phosphoserine aminotransferase: serC (BRM3_13330).
(3) O-Phospho-L-serine => L-Serine. O-Phospho-L-serine + H2O <=> L-Serine + Orthophosphate (R00582, EC 3.1.3.3). Catalysed by phosphoserine phosphatase: serB (BRM3_12045).

[Glycine cleavage system (module M00621, complete in this genome)]
(1) Glycine + Lipoylprotein <=> [Protein]-S8-aminomethyldihydrolipoyllysine + CO2 (R03425, EC 1.4.4.2). Catalysed by glycine cleavage system P protein (glycine dehydrogenase): gcvP (BRM3_14090).
(2) [Protein]-S8-aminomethyldihydrolipoyllysine + Tetrahydrofolate <=> Dihydrolipoylprotein + 5,10-Methylenetetrahydrofolate + Ammonia (R04125, EC 2.1.2.10). Catalysed by glycine cleavage system T protein (aminomethyltransferase): gcvT (BRM3_14100).
(3) Dihydrolipoylprotein => Lipoylprotein. Dihydrolipoylprotein + NAD+ <=> Lipoylprotein + NADH + H+ (R03815, EC 1.8.1.4). Catalysed by dihydrolipoyl dehydrogenase: lpdA (BRM3_11745).
(4) From the substrate of step 2: Glycine + Tetrahydrofolate => Ammonia + 5,10-Methylenetetrahydrofolate. Glycine + Tetrahydrofolate + NAD+ <=> 5,10-Methylenetetrahydrofolate + Ammonia + CO2 + NADH + H+ (R01221, EC 1.4.1.27). Catalysed by glycine cleavage system P protein (glycine dehydrogenase): gcvP; dihydrolipoyl dehydrogenase: lpdA; glycine cleavage system T protein (aminomethyltransferase): gcvT; glycine cleavage system H protein: gcvH (BRM3_14095).

[Further reactions]
  Glycine <=> L-Serine. 5,10-Methylenetetrahydrofolate + Glycine + H2O <=> Tetrahydrofolate + L-Serine (R00945, EC 2.1.2.1). Catalysed by glycine hydroxymethyltransferase: BRM3_08300.
  L-Serine => Pyruvate. L-Serine <=> Pyruvate + Ammonia (R00220, EC 4.3.1.17, 4.3.1.19). Catalysed by L-serine dehydratase: BRM3_13990; threonine dehydratase: ilvA (BRM3_06985).
  Glycine <=> L-2-Amino-3-oxobutanoic acid. Acetyl-CoA + Glycine <=> CoA + L-2-Amino-3-oxobutanoic acid (R00371, EC 2.3.1.29). Catalysed by glycine C-acetyltransferase: BRM3_09235.
  L-Threonine => 2-Oxobutanoate. L-Threonine <=> 2-Oxobutanoate + Ammonia (R00996, EC 4.3.1.19). Catalysed by threonine dehydratase: ilvA.
  L-Threonine => L-2-Amino-3-oxobutanoic acid. L-Threonine + NAD+ <=> L-2-Amino-3-oxobutanoic acid + NADH + H+ (R01465, EC 1.1.1.103). Catalysed by threonine 3-dehydrogenase: tdh (BRM3_09240).
  L-Serine => L-Tryptophan. L-Serine + Indoleglycerol phosphate <=> L-Tryptophan + D-Glyceraldehyde 3-phosphate + H2O (R02722, EC 4.2.1.20). Catalysed by tryptophan synthase alpha chain: trpA (BRM3_12595); tryptophan synthase beta chain: trpB (BRM3_12600).
  D-Glycerate => 2-Phospho-D-glycerate. D-Glycerate + ATP <=> 2-Phospho-D-glycerate + ADP (R08572, EC 2.7.1.165). Catalysed by glycerate 2-kinase: BRM3_03945.
  2-Phospho-D-glycerate <=> 3-Phospho-D-glycerate (R01518, EC 5.4.2.11). Catalysed by 2,3-bisphosphoglycerate-dependent phosphoglycerate mutase: BRM3_01265.

[Modules complete in this genome]
  Serine biosynthesis, glycerate-3P => serine (M00020)
  Threonine biosynthesis, aspartate => homoserine => threonine (M00018)
  Glycine cleavage system (M00621)
